Pathway: RNA polymerase - Bifidobacterium bifidum S17
KEGG pathway bbi03020
Organism: Bifidobacterium bifidum S17 (Prokaryotes > Bacteria > Actinomycetota > Bifidobacterium)
Derived from the reference map by orthology, which does not show that the pathway is active here.
Class: Genetic Information Processing > Transcription

Genes
rpoB (BBIF_0442): DNA-directed RNA polymerase, beta subunit [K03043; EC 2.7.7.6]
rpoC (BBIF_0443): DNA-directed RNA polymerase, beta' subunit [K03046; EC 2.7.7.6]
rpoA (BBIF_1478): rpoA DNA-directed RNA polymerase alpha chain [K03040; EC 2.7.7.6]
rpoZ (BBIF_0647): DNA-directed RNA polymerase omega chain [K03060; EC 2.7.7.6]
